Phytohormone action > auxin > biosynthesis > indole-3-pyruvic acid (IPyA) pathway > flavin-dependent monooxygenase (YUCCA)
Helianthus annuus, MapMan bin assignment (PLAZA 5.0)

Identifier: 11.2.1.1.2
Parent bin: Phytohormone action > auxin > biosynthesis > indole-3-pyruvic acid (IPyA) pathway

Genes assigned to this bin (47):
HanXRQChr01g0014651, HanXRQChr01g0014801, HanXRQChr01g0024191, HanXRQChr01g0024281, HanXRQChr01g0024291, HanXRQChr01g0024301, HanXRQChr01g0024311, HanXRQChr01g0024321, HanXRQChr01g0024331, HanXRQChr01g0024341, HanXRQChr01g0024361, HanXRQChr01g0024371, HanXRQChr01g0024381, HanXRQChr01g0024391, HanXRQChr01g0024401, HanXRQChr01g0024411, HanXRQChr01g0024421, HanXRQChr01g0024431, HanXRQChr01g0029551, HanXRQChr01g0029991, HanXRQChr02g0059371, HanXRQChr04g0107721, HanXRQChr04g0108421, HanXRQChr04g0108431, HanXRQChr04g0108441,
HanXRQChr04g0117841, HanXRQChr05g0131891, HanXRQChr05g0143151, HanXRQChr05g0146981, HanXRQChr05g0146991, HanXRQChr05g0147011, HanXRQChr09g0246421, HanXRQChr10g0283151, HanXRQChr10g0283161, HanXRQChr10g0283181, HanXRQChr10g0283301, HanXRQChr10g0283321, HanXRQChr10g0287191, HanXRQChr11g0352291, HanXRQChr12g0355641, HanXRQChr13g0402101, HanXRQChr13g0408951, HanXRQChr14g0434261, HanXRQChr14g0450851, HanXRQChr15g0466111, HanXRQChr15g0468141, HanXRQChr17g0539371
